FMN biosynthesis in Halolactibacillus alkaliphilus

Class: Cofactor biosynthesis. Proteins placed by automatic annotation (unreviewed entries).

Sub-pathway: FMN from riboflavin (ATP route)
Step 1 of 1: riboflavin kinase (EC 2.7.1.26); FAD synthase (EC 2.7.7.2). Genes: ribC (HAL01_02870, A0A511WYS4)
  riboflavin + ATP = FMN + ADP + H(+) [RHEA:14357]
  FMN + ATP + H(+) = FAD + diphosphate [RHEA:17237]
